# Lipid metabolism > fatty acid metabolism > acetyl-CoA carboxylation > polymeric acetyl-CoA carboxylase complex > BC-BCCP-BADC subcomplex

Organism: Cucumis sativus
Source: MapMan bin assignment (MapMan store resource 536)

Lipid metabolism > fatty acid metabolism > acetyl-CoA carboxylation > polymeric acetyl-CoA carboxylase complex > BC-BCCP-BADC subcomplex > biotin carboxylase subunit (BC) (1):
- csav3_4g029830

Lipid metabolism > fatty acid metabolism > acetyl-CoA carboxylation > polymeric acetyl-CoA carboxylase complex > BC-BCCP-BADC subcomplex > biotin carboxyl carrier subunit (BCCP) (2):
csav3_4g008750, csav3_2g003700

Lipid metabolism > fatty acid metabolism > acetyl-CoA carboxylation > polymeric acetyl-CoA carboxylase complex > BC-BCCP-BADC subcomplex > regulatory subunit (BADC) (2):
- csav3_6g002040
- csav3_7g032620

Identifier: 5.1.3.2.3
Parent bin: Lipid metabolism > fatty acid metabolism > acetyl-CoA carboxylation > polymeric acetyl-CoA carboxylase complex
Child terms with annotated genes: Lipid metabolism > fatty acid metabolism > acetyl-CoA carboxylation > polymeric acetyl-CoA carboxylase complex > BC-BCCP-BADC subcomplex > biotin carboxylase subunit (BC) (1); Lipid metabolism > fatty acid metabolism > acetyl-CoA carboxylation > polymeric acetyl-CoA carboxylase complex > BC-BCCP-BADC subcomplex > biotin carboxyl carrier subunit (BCCP) (2); Lipid metabolism > fatty acid metabolism > acetyl-CoA carboxylation > polymeric acetyl-CoA carboxylase complex > BC-BCCP-BADC subcomplex > regulatory subunit (BADC) (2)
